L-valine degradation in Bradyrhizobium ivorense

Class: Amino-acid degradation. Proteins placed by automatic annotation (unreviewed entries).

Member: 3-hydroxyisobutyrate dehydrogenase (EC 1.1.1.31). Genes: mmsB_2 (CI1B_41430, A0A508TG04)
  3-hydroxy-2-methylpropanoate + NAD(+) = 2-methyl-3-oxopropanoate + NADH + H(+) [RHEA:17681]
